# Flagellar assembly - Fusobacterium hominis
KEGG pathway fho02040
Organism: Fusobacterium hominis (Prokaryotes > Bacteria > Fusobacteriota > Fusobacterium)
Projected from a reference pathway through KEGG orthologs, so not all of it need apply to this organism.
Class: Cellular Processes > Cell motility

## Genes
- H9Q81_01820: sigma-70 family RNA polymerase sigma factor [K03086]
- rpoD (H9Q81_08685): RNA polymerase sigma factor RpoD [K03086]
- H9Q81_08690: sigma-70 family RNA polymerase sigma factor [K03086]
- rpoN (H9Q81_00800): RNA polymerase factor sigma-54 [K03092]

## Related pathways
- Bacterial chemotaxis; Bacterial secretion system
